Pathway: Degradation of flavonoids - Agrobacterium vitis VAT03-9
KEGG pathway avv00946
Organism: Agrobacterium vitis VAT03-9 (Prokaryotes > Bacteria > Alphaproteobacteria > Agrobacterium)
Projected from a reference pathway through KEGG orthologs, so not all of it need apply to this organism.
Class: Metabolism > Biosynthesis of other secondary metabolites

## Reactions
- 5-Hydroxy-5-(4-hydroxyphenyl)-3-oxopentanoate => 4-Hydroxy-4-(4-hydroxyphenyl)-butan-2-one. 5-Hydroxy-5-(4-hydroxyphenyl)-3-oxopentanoate <=> 4-Hydroxy-4-(4-hydroxyphenyl)-butan-2-one + CO2 (R13078). Catalysed by naringenin degradation protein FdeI: RvVAT039_38590.
- 4-Hydroxy-4-(4-hydroxyphenyl)-butan-2-one => 4-Hydroxycinnamoylmethane. 4-Hydroxy-4-(4-hydroxyphenyl)-butan-2-one <=> 4-Hydroxycinnamoylmethane + H2O (R13079). Catalysed by naringenin degradation protein FdeI: RvVAT039_38590.
- Daidzin => Daidzein. Daidzin + H2O <=> Daidzein + beta-D-Glucose (R13051, EC 3.2.1.21). Catalysed by beta-glucosidase: RvVAT039_17520, RvVAT039_43580; beta-glucosidase: bgl (RvVAT039_11110), RvVAT039_35150.
- Genistin => Genistein. Genistin + H2O <=> Genistein + beta-D-Glucose (R13052, EC 3.2.1.21). Catalysed by beta-glucosidase: RvVAT039_17520, RvVAT039_43580; beta-glucosidase: bgl, RvVAT039_35150.
- Isoquercitrin => Quercetin. Isoquercitrin + H2O <=> Quercetin + beta-D-Glucose (R13065, EC 3.2.1.21). Catalysed by beta-glucosidase: RvVAT039_17520, RvVAT039_43580; beta-glucosidase: bgl, RvVAT039_35150.
- Naringenin 7-O-beta-D-glucoside => Naringenin. Naringenin 7-O-beta-D-glucoside + H2O <=> Naringenin + beta-D-Glucose (R13081, EC 3.2.1.21). Catalysed by beta-glucosidase: RvVAT039_17520, RvVAT039_43580; beta-glucosidase: bgl, RvVAT039_35150.
